Ubiquinone biosynthesis in Xenorhabdus koppenhoeferi

Class: Cofactor biosynthesis. Proteins placed by automatic annotation (unreviewed entries).

Member: chorismate lyase (EC 4.1.3.40). Genes: ubiC (SAMN05421784_12248, A0A1I7IPY3)
  chorismate = 4-hydroxybenzoate + pyruvate [RHEA:16505]
Member: 4-hydroxybenzoate polyprenyltransferase (EC 2.5.1.39). Genes: ubiA (SAMN05421784_12249, A0A1I7IPX8)
  all-trans-octaprenyl diphosphate + 4-hydroxybenzoate = 4-hydroxy-3-(all-trans-octaprenyl)benzoate + diphosphate [RHEA:27782]
Member: 2-methoxy-6-polyprenyl-1,4-benzoquinol methylase (EC 2.1.1.201); demethylmenaquinone methyltransferase (EC 2.1.1.163). Genes: ubiE (SAMN05421784_11955, A0A1I7IBA0)
  a 2-methoxy-6-(all-trans-polyprenyl)benzene-1,4-diol + S-adenosyl-L-methionine = a 5-methoxy-2-methyl-3-(all-trans-polyprenyl)benzene-1,4-diol + S-adenosyl-L-homocysteine + H(+) [RHEA:28286]
  a 2-demethylmenaquinol + S-adenosyl-L-methionine = a menaquinol + S-adenosyl-L-homocysteine + H(+) [RHEA:42640]
Member: 4-hydroxy-3-polyprenylbenzoate decarboxylase (EC 4.1.1.98). Genes: ubiD (SAMN05421784_1539, A0A1I7KBH6)
  a 4-hydroxy-3-(all-trans-polyprenyl)benzoate + H(+) = a 2-(all-trans-polyprenyl)phenol + CO2 [RHEA:41680]
Member: 3-demethylubiquinol 3-O-methyltransferase (EC 2.1.1.64); 2-polyprenyl-6-hydroxyphenol methylase (EC 2.1.1.222). Genes: ubiG (SAMN05421784_10628, A0A1I7FZZ9)
  a 3-demethylubiquinol + S-adenosyl-L-methionine = a ubiquinol + S-adenosyl-L-homocysteine + H(+) [RHEA:44380]
  a 3-(all-trans-polyprenyl)benzene-1,2-diol + S-adenosyl-L-methionine = a 2-methoxy-6-(all-trans-polyprenyl)phenol + S-adenosyl-L-homocysteine + H(+) [RHEA:31411]
Other members. Genes: SAMN05421784_101149 (A0A1I7ETQ9), SAMN05421784_101148 (A0A1I7ETR0), SAMN05421784_11627 (A0A1I7HTN7), ubiB (SAMN05421784_11957, A0A1I7IB58), ubiJ (SAMN05421784_11956, A0A1I7IBC6), ubiK (SAMN05421784_13414, A0A1I7JJW8)
